L-cysteine biosynthesis in Mesobacillus subterraneus

Class: Amino-acid biosynthesis. Proteins placed by automatic annotation (unreviewed entries).

Sub-pathway: L-cysteine from L-serine
Step 2 of 2: cysteine synthase (EC 2.5.1.47). Genes: UB32_07630 (A0A0D6ZC15), UB32_05665 (A0A0D6ZEB3)
  O-acetyl-L-serine + hydrogen sulfide = L-cysteine + acetate [RHEA:14829]
